Pathway: Styrene degradation - Providencia stuartii MRSN 2154
KEGG pathway psi00643
Organism: Providencia stuartii MRSN 2154 (Prokaryotes > Bacteria > Enterobacteria > Providencia)
Derived from the reference map by orthology, which does not show that the pathway is active here.
Class: Metabolism > Xenobiotics biodegradation and metabolism

Reactions:
* Acrylamide => Acrylic acid. Acrylic acid + Ammonia <=> Acrylamide + H2O (R05551, EC 3.5.1.4). Catalysed by amidase: amiE (S70_17720).
* Phenylacetaldehyde => Phenylacetic acid. Phenylacetaldehyde + NAD+ + H2O <=> Phenylacetic acid + NADH + H+ (R02536, EC 1.2.1.39). Catalysed by phenylacetaldehyde dehydrogenase: S70_07600.
* 2-Phenylacetamide => Phenylacetic acid. 2-Phenylacetamide + H2O <=> Phenylacetic acid + Ammonia (R02540, EC 3.5.1.4). Catalysed by amidase: amiE.
